Phosphatidylinositol phosphate biosynthesis in Streptomyces fodineus

Class: Phospholipid metabolism. Proteins placed by automatic annotation (unreviewed entries).

Member. Genes: BFF78_33945 (A0A1D7YII1)
  a CDP-1,2-diacyl-sn-glycerol + 1D-myo-inositol 3-phosphate = a 1,2-diacyl-sn-glycero-3-phospho-(1D-myo-inositol-3-phosphate) + CMP + H(+) [RHEA:60504]
  1,2-di-(9Z-octadecenoyl)-sn-glycero-3-cytidine-5'-diphosphate + 1D-myo-inositol 3-phosphate = 1,2-di-(9Z-octadecenoyl)-sn-glycero-3-phospho-(1D-myo-inositol-3-phosphate) + CMP + H(+) [RHEA:61216]
